Adenine and Adenosine Salvage II (SMP0646466, PW686811)

Organism: Sutterella parvirubra YIT 11816
Category: Metabolite Pathway / Metabolic
Propagated by homology from SMP0002083

Description:
The salvage of adenine begins with adenine being transporter into the cytosol through a adeP hydrogen symporter. Once in the cytosol adenine is degraded by reacting with a ribose-1-phosphate through an adenosine phosphorylase resulting in the release of a phosphate and adenosine. Adenosine is then deaminated by reacting with water, a hydrogen ion and an adenosine deaminase resulting in the release of an ammonium and a inosine . Inosine can then be phosphorylated through an ATP driven inosine kinase resulting in the release of an ADP, a hydrogen ion and a IMP

Reactions among these elements:
1. Adenosine + Water + Hydrogen Ion => Ammonium + Inosine; catalysed by adenosine deaminase

Proteins:
Sulfate permease; Adenosine deaminase; Carbohydrate kinase

Genes in the diagram:
HMPREF9440_01958, HMPREF9440_00076, HMPREF9440_00948, HMPREF9440_02535

Compounds and other labels in the diagram:
Adenine; Adenosine; Adenosine diphosphate; Adenosine triphosphate; Ammonium; Aspartate; Hydrogen Ion; Inosine; Inosinic acid; Phosphate; Protein; Ribose 1-phosphate; Water